Phosphatidylethanolamine biosynthesis in Bradyrhizobium oligotrophicum S58

Class: Phospholipid metabolism. Proteins placed by automatic annotation (unreviewed entries).

Sub-pathway: phosphatidylethanolamine from CDP-diacylglycerol
Step 2 of 2: phosphatidylserine decarboxylase (EC 4.1.1.65). Genes: psd (S58_29820, M4Z639)
  a 1,2-diacyl-sn-glycero-3-phospho-L-serine + H(+) = a 1,2-diacyl-sn-glycero-3-phosphoethanolamine + CO2 [RHEA:20828]

Not placed at a step:
Other members. Genes: S58_19210 (M4Z3J1)
